L-kynurenine degradation in Allosphingosinicella deserti

Class: Amino-acid degradation. Proteins placed by automatic annotation (unreviewed entries).

Sub-pathway: L-alanine and anthranilate from L-kynurenine
Step 1 of 1: kynureninase (EC 3.7.1.3). Genes: kynU (C7I55_23990, A0A2P7QGT7)
  L-kynurenine + H2O = anthranilate + L-alanine + H(+) [RHEA:16813]
  3-hydroxy-L-kynurenine + H2O = 3-hydroxyanthranilate + L-alanine + H(+) [RHEA:25143]
